AGORA2 Klebsiella pneumoniae CHS222: NAD metabolism
Organism: Klebsiella pneumoniae CHS222
18 reactions and 17 genes.
Reactions are grouped by the subsystem they have in other AGORA2 strains.

1. L-aspartate oxidase (ASPO1), EC 1.4.3.16
   L-aspartate + H2O + O2 => Hydrogen peroxide + Ammonium + Oxaloacetate  (cytoplasm)
   Genes: Klebsiella_pneumoniae_CHS222__.RAST.CDS.1379

2. L-aspartate oxidase (ASPO5), EC 1.4.3.16
   L-aspartate + Fumarate => H+ + Iminoaspartate + Succinate  (cytoplasm)

3. quinolinate synthase (QULNS), EC 4.1.99.-
   Dihydroxyacetone phosphate + Iminoaspartate => 2 H2O + phosphate + quinolinate(2-)  (cytoplasm)
   Genes: Klebsiella_pneumoniae_CHS222__.RAST.CDS.4315

4. Nicotinate-Nucleotide Diphosphorylase (Carboxylating) (NNDPR), EC 2.4.2.19
   2 H+ + 5-Phospho-alpha-D-ribose 1-diphosphate + quinolinate(2-) => CO2 + Nicotinate D-ribonucleotide + Diphosphate  (cytoplasm)
   Genes: Klebsiella_pneumoniae_CHS222__.RAST.CDS.3559

5. Nicotinate-Nucleotide Adenylyltransferase (NNATr), EC 2.7.7.1, 2.7.7.18
   ATP + H+ + Nicotinate D-ribonucleotide => Deamino-NAD+ + Diphosphate  (cytoplasm)
   Genes: Klebsiella_pneumoniae_CHS222__.RAST.CDS.4238

6. NAD synthase (nh3) (NADS1), EC 6.3.1.5, 6.3.5.1
   ATP + Deamino-NAD+ + Ammonium => AMP + H+ + NAD+ + Diphosphate  (cytoplasm)
   Genes: Klebsiella_pneumoniae_CHS222__.RAST.CDS.4844

7. Nicotinate-nucleotide dimethylbenzimidazole phosphoribosyltransferase (NNDMBRT), EC 2.4.2.21
   5,6-Dimethylbenzimidazole + Nicotinate D-ribonucleotide => N1-(5-Phospho-alpha-D-ribosyl)-5,6-dimethylbenzimidazole + H+ + Nicotinate  (cytoplasm)
   Genes: Klebsiella_pneumoniae_CHS222__.RAST.CDS.1675 or Klebsiella_pneumoniae_CHS222__.RAST.CDS.870

8. NAPRTase (NAPRT), EC 2.4.2.11
   H+ + Nicotinate + 5-Phospho-alpha-D-ribose 1-diphosphate => Nicotinate D-ribonucleotide + Diphosphate  (cytoplasm)
   Genes: Klebsiella_pneumoniae_CHS222__.RAST.CDS.4578

9. Nicotinate D-Ribonucleotide Phosphohydrolase (NT5C), EC 3.1.3.-, 3.1.3.5
   H2O + Nicotinate D-ribonucleotide => Nicotinate D-ribonucleoside + phosphate  (cytoplasm)
   Genes: Klebsiella_pneumoniae_CHS222__.RAST.CDS.2822 or Klebsiella_pneumoniae_CHS222__.RAST.CDS.3934

10. nucleotide phosphatase (NP1_r), EC 2.4.2.1
   H+ + Nicotinate + alpha-D-Ribose 1-phosphate <=> Nicotinate D-ribonucleoside + phosphate  (cytoplasm)
   Genes: Klebsiella_pneumoniae_CHS222__.RAST.CDS.3425

11. L-aspartate oxidase (ASPO6), EC 1.4.3.16
   L-aspartate + O2 => Hydrogen peroxide + H+ + Iminoaspartate  (cytoplasm)
   Genes: Klebsiella_pneumoniae_CHS222__.RAST.CDS.1379

12. NAD Kinase (NADK), EC 2.7.1.23
   ATP + NAD+ => ADP + H+ + NADP+  (cytoplasm)
   Genes: Klebsiella_pneumoniae_CHS222__.RAST.CDS.1414

13. NAD kinase (dTTP) (NADK2), EC 2.7.1.23
   dTTP + NAD+ => dTDP + H+ + NADP+  (cytoplasm)
   Genes: Klebsiella_pneumoniae_CHS222__.RAST.CDS.1414

14. nicotinamide-nucleotide adenylyltransferase (NMNAT), EC 2.7.7.1, 2.7.7.18
   ATP + H+ + NMN => NAD+ + Diphosphate  (cytoplasm)
   Genes: Klebsiella_pneumoniae_CHS222__.RAST.CDS.3430

15. NMN phosphatase (NMNPH), EC 3.1.3.2
   ADP + H+ + NMN => ATP + N-Ribosylnicotinamide  (cytoplasm)
   Genes: Klebsiella_pneumoniae_CHS222__.RAST.CDS.3430

16. Purine-Nucleoside Phosphorylase (PNP), EC 2.4.2.-, 2.4.2.1
   phosphate + N-Ribosylnicotinamide <=> H+ + Nicotinamide + alpha-D-Ribose 1-phosphate  (cytoplasm)
   Genes: Klebsiella_pneumoniae_CHS222__.RAST.CDS.3425

17. nicotinamidase (NNAM), EC 3.5.1.19
   H2O + Nicotinamide => Nicotinate + Ammonium  (cytoplasm)
   Genes: Klebsiella_pneumoniae_CHS222__.RAST.CDS.4815

18. NAD(P) transhydrogenase (B-specific) (THD1), EC 1.6.1.1
   NAD+ + NADPH <=> NADH + NADP+  (cytoplasm)
   Genes: Klebsiella_pneumoniae_CHS222__.RAST.CDS.2837 or Klebsiella_pneumoniae_CHS222__.RAST.CDS.5179 or Klebsiella_pneumoniae_CHS222__.RAST.CDS.5180

Genes: Klebsiella_pneumoniae_CHS222__.RAST.CDS.1379, Klebsiella_pneumoniae_CHS222__.RAST.CDS.1414, Klebsiella_pneumoniae_CHS222__.RAST.CDS.4844, Klebsiella_pneumoniae_CHS222__.RAST.CDS.4578, Klebsiella_pneumoniae_CHS222__.RAST.CDS.3430, Klebsiella_pneumoniae_CHS222__.RAST.CDS.4815, Klebsiella_pneumoniae_CHS222__.RAST.CDS.4238, Klebsiella_pneumoniae_CHS222__.RAST.CDS.1675, Klebsiella_pneumoniae_CHS222__.RAST.CDS.870, Klebsiella_pneumoniae_CHS222__.RAST.CDS.3559, Klebsiella_pneumoniae_CHS222__.RAST.CDS.3425, Klebsiella_pneumoniae_CHS222__.RAST.CDS.2822, Klebsiella_pneumoniae_CHS222__.RAST.CDS.3934, Klebsiella_pneumoniae_CHS222__.RAST.CDS.4315, Klebsiella_pneumoniae_CHS222__.RAST.CDS.2837, Klebsiella_pneumoniae_CHS222__.RAST.CDS.5179, Klebsiella_pneumoniae_CHS222__.RAST.CDS.5180